One subsystem of EMBL GEMs Parafilimonas terrae DSM 28286, a genome-scale metabolic model of Parafilimonas terrae DSM 28286: 26 reactions and 12 genes.
The model file names no subsystems; reactions are grouped by the subsystem or pathway that their identifiers have in BiGG, VMH, KEGG or MetaCyc, so a group may be only a fragment of its pathway.

- H+ [cytosol] + 2 Chloride [periplasm] -> 2 Chloride [cytosol] + H+ [periplasm]. Chloride transport out via proton antiport (2:1) (periplasm), encoded by WP_090660302.1.
- ATP [cytosol] + Co2+ [cytosol] + H2O [cytosol] -> ADP [cytosol] + H+ [cytosol] + Phosphate [cytosol] + Co2+ [periplasm]. Cobalt (Co+2) ABC transporter (periplasm), encoded by WP_090653480.1.
- Co2+ [cytosol] + H+ [periplasm] -> H+ [cytosol] + Co2+ [periplasm]. Cobalt (Co+2) transport out via proton antiport (periplasm), encoded by WP_090660967.1.
- Cu2+ [periplasm] -> Cu2+ [cytosol]. Copper transport in via permease (no H+), no gene assigned.
- Reduced FMN + Isethionic acid + O2 -> FMN + Glycolaldehyde + H+ + H2O + Sulfite in the cytosol. FMNH2-dependent monooxygenase (EC 1.14.14.5), no gene assigned.
- Reduced FMN + Methanesulfonate + O2 -> Formaldehyde + FMN + H+ + H2O + Sulfite in the cytosol. FMNH2-dependent monooxygenase (methanesulfonate) (EC 1.14.14.5), no gene assigned.
- Ethanesulfonate + Reduced FMN + O2 -> Acetaldehyde + FMN + H+ + H2O + Sulfite in the cytosol. FMNH2-dependent monooxygenase (ethanesulfonate), no gene assigned.
- Butanesulfonate + Reduced FMN + O2 -> Butanal + FMN + H+ + H2O + Sulfite in the cytosol. FMNH2-dependent monooxygenase (butanesulfonate) (EC 1.14.14.5), no gene assigned.
- Reduced FMN + O2 + Sulfoacetate -> FMN + Glyoxylate + H+ + H2O + Sulfite in the cytosol. FMNH2-dependent monooxygenase (sulfoacetate), no gene assigned.
- ATP [cytosol] + H2O [cytosol] + Fe-enterobactin [periplasm] -> ADP [cytosol] + Fe-enterobactin [cytosol] + H+ [cytosol] + Phosphate [cytosol]. Fe-enterobactin transport via ABC system (periplasm) (EC 3.6.3.34), no gene assigned.
- 2 Fe-enterobactin + Reduced riboflavin -> 2 Enterochelin + 2 Fe2+ + 2 H+ + Riboflavin in the cytosol. Fe-enterobactin reduction (Fe(III)-unloading), no gene assigned.
- Fe2+ [cytosol] + H+ [periplasm] -> H+ [cytosol] + Fe2+ [periplasm]. Iron (Fe+2) transport out via proton antiport (periplasm), encoded by WP_090660967.1.
- Enterochelin [periplasm] + H+ [periplasm] -> H+ [cytosol] + Enterochelin [extracellular space]. Enterochelin transport (secretion periplasm), encoded by WP_090657863.1.
- ATP [cytosol] + H2O [cytosol] + Magnesium [periplasm] -> ADP [cytosol] + H+ [cytosol] + Magnesium [cytosol] + Phosphate [cytosol]. Magnesium (Mg+2) ABC transporter (ubtake, periplasm) (EC 3.6.3.2), encoded by WP_090662979.1.
- Mn2+ [cytosol] + H+ [periplasm] -> H+ [cytosol] + Mn2+ [periplasm]. Manganese (Mn+2) transport out via proton antiport (periplasm), encoded by WP_090660967.1.
- Sodium [cytosol] + 2 H+ [periplasm] -> 2 H+ [cytosol] + Sodium [periplasm]. Sodium proton antiporter (H:NA is 2) (periplasm), encoded by WP_090655634.1.
- Sodium [cytosol] + H+ [periplasm] -> H+ [cytosol] + Sodium [periplasm]. Sodium transport out via proton antiport (cytoplasm to periplasm), encoded by WP_090659065.1 or WP_090662742.1.
- Ammonium [periplasm] <-> Ammonium [cytosol]. Ammonia reversible transport (periplasm), spontaneous (no gene).
- Nickel [cytosol] + H+ [periplasm] -> H+ [cytosol] + Nickel [periplasm]. Nickle (Ni+2) transport out via proton antiport (periplasm), encoded by WP_090660967.1.
- H+ [periplasm] + Phosphate [periplasm] <-> H+ [cytosol] + Phosphate [cytosol]. Phosphate reversible transport via symport (periplasm), encoded by WP_090661485.1.
- H+ [periplasm] + Sulfate [periplasm] -> H+ [cytosol] + Sulfate [cytosol]. Sulfate transport in via proton symport (periplasm to cytoplasm), no gene assigned.
- Zinc [cytosol] + H+ [periplasm] -> H+ [cytosol] + Zinc [periplasm]. Zinc (Zn+2) transport out via proton antiport (periplasm), encoded by WP_090660967.1.
- Cadmium [cytosol] + H+ [periplasm] -> H+ [cytosol] + Cadmium [periplasm]. Cadmium (Cd+2) transport out via proton antiport (periplasm), encoded by WP_090660967.1.
- Cadmium [periplasm] -> Cadmium [cytosol]. Cadmium (+2) transport in via permease (no H+), no gene assigned.
- H+ [periplasm] + Potassium [periplasm] -> H+ [cytosol] + Potassium [cytosol]. Potassium transport in via proton symport (periplasm), encoded by WP_090657353.1 or WP_090657355.1.
- Potassium [cytosol] + H+ [periplasm] -> H+ [cytosol] + Potassium [periplasm]. Potassium transport out via proton antiport (periplasm), encoded by WP_090653863.1.

Subsystem: Inorganic Ion Transport and Metabolism